Organism: Polaribacter irgensii 23-P. Proteins placed by automatic annotation (unreviewed entries).

Member: tRNA (guanine(46)-N(7))-methyltransferase (EC 2.1.1.33). Genes: trmB (PI23P_04787, A4BXU4)
  guanosine(46) in tRNA + S-adenosyl-L-methionine = N(7)-methylguanosine(46) in tRNA + S-adenosyl-L-homocysteine [RHEA:42708]

Pathway: N(7)-methylguanine-tRNA biosynthesis (trna modification) in Polaribacter irgensii 23-P.
